# Solute transport > channels > CorA family > metal cation transporter (MRS/MGT)

Organism: Triticum aestivum
Source: MapMan bin assignment (PLAZA 5.0)

Genes assigned to this bin (24):
LOC123181571, LOC123071875, LOC123189663, LOC123053803, LOC123079894, TraesCS7B03G1115300, LOC123062738, LOC123051446, LOC123171395, LOC123062739, LOC123087266, LOC123062988, LOC123090689, LOC123071561, LOC123153773, LOC123080184, LOC123127372, LOC123095706, LOC123122784, LOC123071559, LOC123113268, LOC123104978, LOC123045937, LOC123079895

Identifier: 24.3.3.1
Parent bin: Solute transport > channels > CorA family
